Anetoderma
Mus musculus, Rat Genome Database disease ontology annotations

Benign DERMATOSIS caused by a loss of dermal ELASTIC TISSUE resulting in localized sac-like areas of flaccid skin. It can be either primary (idiopathic) or secondary to other skin conditions, PENICILLAMINE use, or premature birth.

Identifier: DOID:9006392
Synonyms: Anetodermas; Primary Anetoderma; Primary Anetodermas; Secondary Anetoderma; Secondary Anetodermas
Parent terms: is a connective tissue disease; is a Skin Abnormalities
Evidence codes: ISO sequence orthology

Genes annotated directly (2):
- Eln (elastin): ISO PMID:6736354
- Tgfb1 (transforming growth factor, beta 1): ISO PMID:9274625
